Path2Models BMID000000140894: Ubiquinone and other terpenoid-quinone biosynthesis
Organism: Ignisphaera aggregans (strain DSM 17230 / JCM 13409 / AQ1.S1)
5 reactions and 7 genes.
The model assigns no subsystems; reactions are grouped by the KEGG pathway of their KEGG reaction, so a group may be only a fragment of its pathway. Arrows are two-way because the pipeline did not curate directions.

1. 4-hydroxy-3-polyprenylbenzoate carboxy-lyase (MNXR59754_i), EC 4.1.1.-
   H(+) + 4-Hydroxy-3-polyprenylbenzoate <=> CO(2) + 2-Polyprenylphenol  (intracellular)
   Genes: Igag_1374

2. 3-octaprenyl-4-hydroxybenzoate carboxy-lyase (MNXR3978_i), EC 4.1.1.-
   H(+) + 4-hydroxy-3-octaprenylbenzoate <=> CO(2) + 2-octaprenylphenol  (intracellular)
   Genes: Igag_1374 or MetaCyc_GHAH_1410_MONOMER or MetaCyc_GHAH_1989_MONOMER

3. L-tyrosine:2-oxoglutarate aminotransferase (MNXR32524_i), EC 2.6.1.1, 2.6.1.5, 2.6.1.57, 2.6.1.9
   2-oxoglutarate + L-tyrosine zwitterion <=> 3-(4-hydroxyphenyl)pyruvate + L-glutamate  (intracellular)
   Genes: Igag_0379 or Igag_1579

4. Polyisopentenylpyrolinate:4-hydroxybenzoate nonaprenyltransferase (MNXR59756_i), EC 2.5.1.-, 2.5.1.39
   H(+) + diphosphate(3-) + 4-Hydroxy-3-polyprenylbenzoate <=> 4-hydroxybenzoate + all-trans-Polyprenyl diphosphate  (intracellular)
   Genes: Igag_1473

5. all-trans-octaprenyl-diphosphate:4-hydroxybenzoate 3-octaprenyltransferase (MNXR55621_i), EC 2.5.1.-, 2.5.1.39
   4-hydroxybenzoate + all-trans-Octaprenyl diphosphate <=> diphosphate(3-) + 4-hydroxy-3-octaprenylbenzoate  (intracellular)
   Genes: Igag_1473 or MetaCyc_GHAH_1512_MONOMER

Genes: Igag_1374, MetaCyc_GHAH_1410_MONOMER, MetaCyc_GHAH_1989_MONOMER, Igag_1473, MetaCyc_GHAH_1512_MONOMER, Igag_0379, Igag_1579